Butanoate metabolism - Subdoligranulum variabile
KEGG pathway svj00650
Organism: Subdoligranulum variabile (Prokaryotes > Bacteria > Clostridia > Subdoligranulum)
The steps and any description are KEGG's general ones. This genome's genes are matched to them by orthology.
Class: Metabolism > Carbohydrate metabolism

## Reactions
  Acetyl-CoA <=> Acetoacetyl-CoA. 2 Acetyl-CoA <=> CoA + Acetoacetyl-CoA (R00238, EC 2.3.1.9). Catalysed by acetyl-CoA C-acetyltransferase: NQ490_10955.
  Pyruvate => Acetyl-CoA. Acetyl-CoA + Formate <=> CoA + Pyruvate (R00212, EC 2.3.1.54). Catalysed by formate C-acetyltransferase: pflB (NQ490_03065).
  Pyruvate => (S)-2-Acetolactate. (S)-2-Acetolactate + CO2 <=> 2 Pyruvate (R00226, EC 2.2.1.6). Catalysed by acetolactate synthase I/II/III large subunit: ilvB (NQ490_10385); acetolactate synthase I/III small subunit: ilvN (NQ490_10390).
  Pyruvate => Acetyl-CoA. 2 Reduced ferredoxin + Acetyl-CoA + CO2 + 2 H+ <=> 2 Oxidized ferredoxin + Pyruvate + CoA (R01196, EC 1.2.7.1). Catalysed by pyruvate-ferredoxin/flavodoxin oxidoreductase: nifJ (NQ490_07405).
  Butanoyl-CoA <=> Butanoylphosphate. Butanoyl-CoA + Orthophosphate <=> CoA + Butanoylphosphate (R01174, EC 2.3.1.19). Catalysed by phosphate butyryltransferase: ptb (NQ490_10945).
  Butanoyl-CoA => Crotonoyl-CoA. Butanoyl-CoA + FAD <=> FADH2 + Crotonoyl-CoA (R01175, EC 1.3.8.1). Catalysed by butyryl-CoA dehydrogenase: NQ490_10970.
  Butanoic acid <=> Butanoylphosphate. ATP + Butanoic acid <=> ADP + Butanoylphosphate (R01688, EC 2.7.2.7). Catalysed by butyrate kinase: buk (NQ490_10940).
  Crotonoyl-CoA <=> (S)-3-Hydroxybutanoyl-CoA. (S)-3-Hydroxybutanoyl-CoA <=> Crotonoyl-CoA + H2O (R03026, EC 4.2.1.150). Catalysed by short-chain-enoyl-CoA hydratase: NQ490_10960.
  (S)-3-Hydroxybutanoyl-CoA <=> Acetoacetyl-CoA. (S)-3-Hydroxybutanoyl-CoA + NADP+ <=> Acetoacetyl-CoA + NADPH + H+ (R01976, EC 1.1.1.157). Catalysed by 3-hydroxybutyryl-CoA dehydrogenase: NQ490_10965.
  Glutaconyl-1-CoA => Crotonoyl-CoA. Glutaconyl-1-CoA <=> Crotonoyl-CoA + CO2 (R03028, EC 1.3.8.6, 7.2.4.5). Catalysed by carboxybiotin decarboxylase: NQ490_02770, NQ490_07440; glutaconyl-CoA/methylmalonyl-CoA decarboxylase subunit gamma: NQ490_00495.
